S-adenosylmethioninamine biosynthesis in Gracilibacillus salitolerans

Class: Amine and polyamine biosynthesis. Proteins placed by automatic annotation (unreviewed entries).

Sub-pathway: S-adenosylmethioninamine from S-adenosyl-L-methionine
Step 1 of 1: adenosylmethionine decarboxylase (EC 4.1.1.50). Genes: speH (GI584_14980, A0A5Q2TMP4)
  S-adenosyl-L-methionine + H(+) = S-adenosyl 3-(methylsulfanyl)propylamine + CO2 [RHEA:15981]
